L-lysine fermentation to acetate and butanoate in Fragilariopsis cylindrus
Subsystem of 16bestgem Fragilariopsis cylindrus, a genome-scale metabolic model of Fragilariopsis cylindrus. It holds 3 reactions and 11 genes.

reaction | equation | compartment | EC | gene rule | PMID
acetate kinase | ATP + acetate <-> ADP + acetyl phosphate | cytosol | - | (FRACYDRAFT_264906) or (FRACYDRAFT_232978) | -
phosphate acetyltransferase | phosphate + acetyl-CoA <-> acetyl phosphate + CoA | cytosol | - | FRACYDRAFT_188787 | -
putative acetyl-CoA acyltransferase | 2 acetyl-CoA <-> acetoacetyl-CoA + CoA | cytosol | - | (FRACYDRAFT_268162) or (FRACYDRAFT_207546) or (FRACYDRAFT_274265) or (FRACYDRAFT_207731) or (FRACYDRAFT_183437) or (FRACYDRAFT_242051) or (FRACYDRAFT_259690) or (FRACYDRAFT_271195) | -